Glycerol degradation via glycerol kinase pathway in Massilia yuzhufengensis

Class: Polyol metabolism. Proteins placed by automatic annotation (unreviewed entries).

Sub-pathway: sn-glycerol 3-phosphate from glycerol
Step 1 of 1: glycerol kinase (EC 2.7.1.30). Genes: glpK (SAMN05216204_13022, A0A1I1U119)
  glycerol + ATP = sn-glycerol 3-phosphate + ADP + H(+) [RHEA:21644]
